# Neuroactive ligand signaling - Photinus pyralis (common eastern firefly)
KEGG pathway ppyr04082
Organism: Photinus pyralis (common eastern firefly) (Eukaryotes > Animals > Insects > Coleoptera)
Derived from the reference map by orthology, which does not show that the pathway is active here.
Class: Environmental Information Processing > Signaling molecules and interaction

Neuroactive ligand signaling is a process where receptors and ligands on the cell membrane initiate intracellular signaling pathways. It plays a crucial role in the development of various brain disorders.

Interactions and regulation (reference wiring, genes placed by orthology)
Key: -> activation, -| inhibition, => induced expression, =| repressed expression, --- binding, -+- dissociation, ..> indirect effect, -/- lost interaction, ... state change.
116163223 [GNAQ]/116163523 [GNAQ] -> norpA/Plc21C/116164018 [PLCB]
norpA/Plc21C/116164018 [PLCB] is linked to Pkc53E via Diacylglycerol
L-Glutamate is linked to 116176120 [GRM1], Nmdar1/116173537 [GRIN2B] and GluRIB (relation type not given)
116176120 [GRM1] -> 116163223 [GNAQ]/116163523 [GNAQ]; 116158771 [GNAS]/116158772 [GNAS]/116175245 [GNAS]
116158771 [GNAS]/116158772 [GNAS]/116175245 [GNAS] -> rut group (rut, Adcy8, Ac13E, 116170321 [ADCY3])
rut group is linked to 116166240 [PKA]/116181392 [PKA] via 3',5'-Cyclic AMP
Calcium cation/Sodium cation is linked to Nmdar1/116173537 [GRIN2B] (relation type not given)
Sodium cation is linked to GluRIB (relation type not given)
Gbeta5 group (Gbeta5, Galphai, Galphao, Gbeta13F) -| rut group
L-Adrenaline/L-Noradrenaline is linked to 116163921 [ADRA2C] and 116159322 [SLC6A2] (relation type not given)
116163921 [ADRA2C] -> Gbeta5 group
4-Aminobutanoate is linked to GABA-B-R3, Rdl group (Rdl, 116168450 [GABRA], 116158786 [GABRB], 116179107 [GABRB]) and 116166194 [SLC6A1]/116176279 [SLC6A13] (relation type not given)
GABA-B-R3 -> Gbeta5 group
Glycine is linked to 116178559 [SLC6A5_9]/116182293 [SLC6A5_9] (relation type not given)
4-Aminobutanoate is linked to VGAT (relation type not given)
Acetylcholine is linked to mAChR-A (relation type not given)
mAChR-A -> 116163223 [GNAQ]/116163523 [GNAQ]
Glycine is linked to VGAT (relation type not given)
Adenosine is linked to 116175440 [ADORA2A] (relation type not given)
116175440 [ADORA2A] -> Gbeta5 group
116163064 [ACHE] is linked to 116166618 [CHAT] via Choline
Dopamine is linked to Dop1R1, Dop2R and DAT (relation type not given)
Dop1R1 -> 116163223 [GNAQ]/116163523 [GNAQ]
Dop2R -> Gbeta5 group
Serotonin is linked to 5-HT2B, 116171500 [HTR4]/5-HT7 and 116180579 [SLC6A4] (relation type not given)
116171500 [HTR4]/5-HT7 -> 116158771 [GNAS]/116158772 [GNAS]/116175245 [GNAS]
5-HT2B -> 116163223 [GNAQ]/116163523 [GNAQ]
116162888 [TACR3] -> 116163223 [GNAQ]/116163523 [GNAQ]

Genes
116166618: choline O-acetyltransferase [K00623; EC 2.3.1.6]
116163064: acetylcholinesterase-like [K01049; EC 3.1.1.7]
Pkc53E (116173989): protein kinase C, brain isozyme [K02677; EC 2.7.11.13]
mAChR-A (116174451): muscarinic acetylcholine receptor DM1-like [K04131]
116163921: adrenergic receptor alpha-2C [K04140]
Dop1R1 (116176096): dopamine receptor D1 [K04144]
Dop2R (116168604): dopamine receptor D2 [K04145]
5-HT2B (116171297): 5-hydroxytryptamine receptor 2C [K04157]
116171500: 5-hydroxytryptamine receptor 4 [K04160]
5-HT7 (116176126): 5-hydroxytryptamine receptor 7 [K04163]
116162888: tachykinin receptor 3 [K04224]
116175440: adenosine receptor A2a [K04266]
116166240: cAMP-dependent protein kinase catalytic subunit 1 [K04345; EC 2.7.11.11]
116181392: cAMP-dependent protein kinase catalytic subunit 1 [K04345; EC 2.7.11.11]
Galphao (116159057): guanine nucleotide-binding protein G(o) subunit alpha isoform X1 [K04534]
Gbeta13F (116161070): guanine nucleotide-binding protein subunit beta-1 [K04536]
Gbeta5 (116160663): guanine nucleotide-binding protein subunit beta-5 [K04539]
116176120: metabotropic glutamate receptor 1-like [K04603]
GABA-B-R3 (116167598): gamma-aminobutyric acid type B receptor subunit 2 [K04615]
Galphai (116165885): G protein alpha i subunit [K04630]
116158771: guanine nucleotide-binding protein G(s) subunit alpha [K04632]
116158772: guanine nucleotide-binding protein G(s) subunit alpha [K04632]
116175245: guanine nucleotide-binding protein G(f) subunit alpha-like [K04632]
116163223: guanine nucleotide-binding protein G(q) subunit alpha isoform X1 [K04634]
116163523: guanine nucleotide-binding protein G(q) subunit alpha-like [K04634]
116166194: solute carrier family 6 (neurotransmitter transporter, GABA) member 1 [K05034]
116159322: sodium-dependent noradrenaline transporter-like [K05035]
DAT (116176837): solute carrier family 6 (neurotransmitter transporter, dopamine) member 3 [K05036]
116180579: solute carrier family 6 (neurotransmitter transporter, serotonin) member 4 [K05037]
116178559: sodium-dependent nutrient amino acid transporter 1-like isoform X1 [K05038]
116182293: sodium-dependent nutrient amino acid transporter 1-like [K05038]
116176279: solute carrier family 6 (neurotransmitter transporter, GABA) member 13 [K05046]
116168450: gamma-aminobutyric acid receptor alpha-like isoform X1 [K05175]
116158786: gamma-aminobutyric acid receptor subunit pi-like isoform X1 [K05181]
Rdl (116173443): gamma-aminobutyric acid receptor subunit beta isoform X1 [K05181]
116179107: gamma-aminobutyric acid receptor subunit pi-like [K05181]
GluRIB (116174702): glutamate receptor 3 [K05199]
Nmdar1 (116176295): glutamate receptor ionotropic, NMDA 1 [K05208]
116173537: glutamate receptor ionotropic, NMDA 2B [K05210]
116164018: 1-phosphatidylinositol 4,5-bisphosphate phosphodiesterase classes I and II-like [K05858; EC 3.1.4.11]
norpA (116169891): 1-phosphatidylinositol 4,5-bisphosphate phosphodiesterase isoform X1 [K05858; EC 3.1.4.11]
Plc21C (116178166): 1-phosphatidylinositol 4,5-bisphosphate phosphodiesterase classes I and II isoform X1 [K05858; EC 3.1.4.11]
rut (116176544): adenylate cyclase 1 [K08041; EC 4.6.1.1]
116170321: adenylate cyclase 3 [K08043; EC 4.6.1.1]
Adcy8 (116169542): adenylate cyclase 8 [K08048; EC 4.6.1.1]
Ac13E (116177917): adenylate cyclase 9 [K08049; EC 4.6.1.1]
116166974: solute carrier family 5 (high affinity choline transporter), member 7 [K14387]
VGAT (116160575): solute carrier family 32 (vesicular inhibitory amino acid transporter) [K15015]
